FAD biosynthesis in Collimonas arenae

Class: Cofactor biosynthesis. Proteins placed by automatic annotation (unreviewed entries).

Sub-pathway: FAD from FMN
Step 1 of 1: FAD synthase (EC 2.7.7.2); riboflavin kinase (EC 2.7.1.26). Genes: LT85_1238 (A0A0A1F7B3), ribF (CAter282_1144, A0A127PMM4)
  FMN + ATP + H(+) = FAD + diphosphate [RHEA:17237]
  riboflavin + ATP = FMN + ADP + H(+) [RHEA:14357]
